Organism: Sulfobacillus acidophilus DSM 10332. Proteins placed by automatic annotation (unreviewed entries).

Sub-pathway: S-adenosylmethioninamine from S-adenosyl-L-methionine
Step 1 of 1: adenosylmethionine decarboxylase (EC 4.1.1.50). Genes: speH (Sulac_1963, G8U1D4)
  S-adenosyl-L-methionine + H(+) = S-adenosyl 3-(methylsulfanyl)propylamine + CO2 [RHEA:15981]

Pathway: S-adenosylmethioninamine biosynthesis (amine and polyamine biosynthesis) in Sulfobacillus acidophilus DSM 10332.
